DUMP biosynthesis in Pontibacter oryzae

Class: Pyrimidine metabolism. Proteins placed by automatic annotation (unreviewed entries).

Sub-pathway: dUMP from dCTP (dUTP route)
Step 2 of 2: dUTP diphosphatase (EC 3.6.1.23). Genes: dut (D1627_04740, A0A399SG66)
  dUTP + H2O = dUMP + diphosphate + H(+) [RHEA:10248]
